LPS lipid A biosynthesis in Mycobacterium stomatepiae

Class: Bacterial outer membrane biogenesis. Proteins placed by automatic annotation (unreviewed entries).

Member: glucosamine-1-phosphate N-acetyltransferase (EC 2.3.1.157); UDP-N-acetylglucosamine diphosphorylase (EC 2.7.7.23). Genes: glmU (MSTO_50690, A0A7I7QES8)
  alpha-D-glucosamine 1-phosphate + acetyl-CoA = N-acetyl-alpha-D-glucosamine 1-phosphate + CoA + H(+) [RHEA:13725]
  N-acetyl-alpha-D-glucosamine 1-phosphate + UTP + H(+) = UDP-N-acetyl-alpha-D-glucosamine + diphosphate [RHEA:13509]
